A KEGG organism pathway
Organism: Corynebacterium glucuronolyticum (Prokaryotes > Bacteria > Actinomycetota > Corynebacterium)
Genes are placed on KEGG's reference pathway by orthology. The organism may not use every step.

Reactions:
  2-Oxo-2,3-dihydrofuran-5-acetate => 3-Oxoadipate. 2-Oxo-2,3-dihydrofuran-5-acetate + H2O <=> 3-Oxoadipate (R02991, EC 3.1.1.24). Catalysed by 3-oxoadipate enol-lactonase: I6J20_00780.
  3-Carboxy-cis,cis-muconate => 2-Carboxy-2,5-dihydro-5-oxofuran-2-acetate. 2-Carboxy-2,5-dihydro-5-oxofuran-2-acetate <=> 3-Carboxy-cis,cis-muconate (R03307, EC 5.5.1.2). Catalysed by 3-carboxy-cis,cis-muconate cycloisomerase: I6J20_09365.

Name of this pathway: Benzoate degradation - Corynebacterium glucuronolyticum
KEGG pathway cglu00362
Class: Metabolism > Xenobiotics biodegradation and metabolism
